A KEGG organism pathway
Organism: Mesomycoplasma molare (Prokaryotes > Bacteria > Mycoplasmatota > Mesomycoplasma)
The steps and any description are KEGG's general ones. This genome's genes are matched to them by orthology.
Only part of this genome's gene assignments is listed here.

## Reactions
D-Tagatose 6-phosphate <=> D-Tagatose 1,6-bisphosphate. D-Tagatose 6-phosphate + ATP <=> D-Tagatose 1,6-bisphosphate + ADP (R03236, EC 2.7.1.11). Catalysed by 6-phosphofructokinase 1: pfkA (NX772_02755).
D-Tagatose 6-phosphate <=> D-Tagatose 1,6-bisphosphate. CTP + D-Tagatose 6-phosphate <=> CDP + D-Tagatose 1,6-bisphosphate (R03237, EC 2.7.1.11). Catalysed by 6-phosphofructokinase 1: pfkA.
D-Tagatose 6-phosphate <=> D-Tagatose 1,6-bisphosphate. UTP + D-Tagatose 6-phosphate <=> UDP + D-Tagatose 1,6-bisphosphate (R03238, EC 2.7.1.11). Catalysed by 6-phosphofructokinase 1: pfkA.
D-Tagatose 6-phosphate <=> D-Tagatose 1,6-bisphosphate. ITP + D-Tagatose 6-phosphate <=> IDP + D-Tagatose 1,6-bisphosphate (R03239, EC 2.7.1.11). Catalysed by 6-phosphofructokinase 1: pfkA.

This pathway is Galactose metabolism - Mesomycoplasma molare.
KEGG pathway mmol00052
Class: Metabolism > Carbohydrate metabolism
